Organism: Rattus norvegicus (translated from human by orthology)
Evidence: text mining, prediction, high-throughput screens or automatic expansion of pathway diagrams; not curated as such by hand

Text-mined or predicted regulation:
1. F1M7H3 induces transcription of [this gene product] [ExTRI; PMID 24465003]
2. Transcription factors without a cited paper, each regulates transcription of [this gene product]: A0A8I5ZMQ8, Tp53 [ARACNe-GTEx, PAZAR, DoRothEA confidence D]; A0A8I5ZPH2, A6JMJ5 [ReMap, DoRothEA confidence D]; A6JIQ4 [ENCODE-proximal]; Egr1, Ets1, Foxa1, Gata2, Hnf4a, Mitf, Tal1, Tfap2c [PAZAR, DoRothEA confidence D]; Gata3 [JASPAR, PAZAR, DoRothEA confidence C]

Target: Ino80
Identifier: D4A6Q6